Phenylalanine metabolism - Methylocaldum szegediense
KEGG pathway msze00360
Organism: Methylocaldum szegediense (Prokaryotes > Bacteria > other Gammaproteobacteria > Methylocaldum)
Genes are placed on KEGG's reference pathway by orthology. The organism may not use every step.
Class: Metabolism > Amino acid metabolism

Reactions:
- trans-Cinnamate => cis-3-(3-Carboxyethenyl)-3,5-cyclohexadiene-1,2-diol. trans-Cinnamate + Oxygen + NADH + H+ <=> cis-3-(3-Carboxyethenyl)-3,5-cyclohexadiene-1,2-diol + NAD+ (R06783, EC 1.14.12.19). Catalysed by 3-phenylpropionate/trans-cinnamate dioxygenase ferredoxin reductase component: MSZNOR_0904; 3-phenylpropionate/trans-cinnamate dioxygenase ferredoxin component: MSZNOR_2627.
- Phenylpropanoate => cis-3-(Carboxy-ethyl)-3,5-cyclo-hexadiene-1,2-diol. Phenylpropanoate + Oxygen + NADH + H+ <=> cis-3-(Carboxy-ethyl)-3,5-cyclo-hexadiene-1,2-diol + NAD+ (R06782, EC 1.14.12.19). Catalysed by 3-phenylpropionate/trans-cinnamate dioxygenase ferredoxin reductase component: MSZNOR_0904; 3-phenylpropionate/trans-cinnamate dioxygenase ferredoxin component: MSZNOR_2627.
- Phenylpyruvate <=> L-Phenylalanine. L-Phenylalanine + 2-Oxoglutarate <=> Phenylpyruvate + L-Glutamate (R00694, EC 2.6.1.1, 2.6.1.9). Catalysed by aspartate aminotransferase: aatA (MSZNOR_3515); histidinol-phosphate aminotransferase: MSZNOR_1273, hisC (MSZNOR_2031), hisC (MSZNOR_3537).
- Phenylpyruvate => 2-Hydroxyphenylacetate. Phenylpyruvate + Oxygen <=> 2-Hydroxyphenylacetate + CO2 (R01372, EC 1.13.11.27). Catalysed by 4-hydroxyphenylpyruvate dioxygenase: vllY (MSZNOR_1824).
- Phenylpyruvate <=> 2-Hydroxy-3-phenylpropenoate (R01378, EC 5.3.2.1). Catalysed by phenylpyruvate tautomerase: MSZNOR_0006.
- D-Phenylalanine <=> Phenylpyruvate. D-Phenylalanine + 2-Oxoglutarate <=> Phenylpyruvate + D-Glutamate (R01582, EC 2.6.1.21). Catalysed by D-alanine transaminase: dat (MSZNOR_2810).
